Organism: Utricularia gibba
Source: MapMan bin assignment (PLAZA 5.0)

Fungal elicitor (1):
unitig_21.g20449

MapMan bin: External stimuli response > pathogen > pattern-triggered immunity (PTI) network
Identifier: 26.9.1
Parent bin: External stimuli response > pathogen
Child terms with annotated genes: External stimuli response > pathogen > pattern-triggered immunity (PTI) network > fungal elicitor response (1)
